Xylene degradation - Parageobacillus sp. KH3-4
KEGG pathway parg00622
Organism: Parageobacillus sp. KH3-4 (Prokaryotes > Bacteria > Bacilli > Parageobacillus)
Derived from the reference map by orthology, which does not show that the pathway is active here.
Class: Metabolism > Xenobiotics biodegradation and metabolism

Catechol meta-cleavage, catechol => acetyl-CoA / 4-methylcatechol => propanoyl-CoA (module M00569, complete in this genome)
1) Catechol => 2-Hydroxymuconate semialdehyde. Catechol + Oxygen <=> 2-Hydroxymuconate semialdehyde (R00816, EC 1.13.11.2). Catalysed by catechol 2,3-dioxygenase: PspKH34_15440; catechol 2,3-dioxygenase: PspKH34_31410.
2) 2-Hydroxymuconate semialdehyde => 2-Hydroxymuconate. 2-Hydroxymuconate semialdehyde + NAD+ + H2O <=> 2-Hydroxymuconate + NADH + H+ (R02762, EC 1.2.1.85). Catalysed by aminomuconate-semialdehyde/2-hydroxymuconate-6-semialdehyde dehydrogenase: PspKH34_14890, PspKH34_15510.
3) 2-Hydroxymuconate <=> gamma-Oxalocrotonate (R03966, EC 5.3.2.6). Catalysed by 4-oxalocrotonate tautomerase: PspKH34_14940, PspKH34_15500, ywhB (PspKH34_37200).
4) gamma-Oxalocrotonate => 2-Hydroxy-2,4-pentadienoate. gamma-Oxalocrotonate <=> 2-Hydroxy-2,4-pentadienoate + CO2 (R02602, EC 4.1.1.77). Catalysed by 2-oxo-3-hexenedioate decarboxylase: PspKH34_14930, PspKH34_15490.
* Alternative to steps 2-4: 2-Hydroxymuconate semialdehyde => 2-Hydroxy-2,4-pentadienoate. 2-Hydroxy-2,4-pentadienoate + Formate <=> 2-Hydroxymuconate semialdehyde + H2O (R02604, EC 3.7.1.9). Catalysed by 2-hydroxymuconate-semialdehyde hydrolase: PspKH34_15450.
5) 2-Hydroxy-2,4-pentadienoate => 4-Hydroxy-2-oxopentanoate. 2-Hydroxy-2,4-pentadienoate + H2O <=> 4-Hydroxy-2-oxopentanoate (R02601, EC 4.2.1.80). Catalysed by 2-keto-4-pentenoate hydratase: PspKH34_14900, PspKH34_15460.
6) 4-Hydroxy-2-oxopentanoate => Pyruvate + Acetaldehyde. Acetaldehyde + Pyruvate <=> 4-Hydroxy-2-oxopentanoate (R00750, EC 4.1.3.39). Catalysed by 4-hydroxy 2-oxovalerate aldolase: PspKH34_14920, PspKH34_15480.
7) Acetaldehyde <=> Acetyl-CoA. Acetaldehyde + CoA + NAD+ <=> Acetyl-CoA + NADH + H+ (R00228, EC 1.2.1.10). Catalysed by acetaldehyde dehydrogenase: PspKH34_14910; acetaldehyde/propanal dehydrogenase: PspKH34_15470.
8) New starting compound: 4-Methylcatechol => 2-Hydroxy-5-methyl-cis,cis-muconic semialdehyde. 4-Methylcatechol + Oxygen <=> 2-Hydroxy-5-methyl-cis,cis-muconic semialdehyde (R05295, EC 1.13.11.2). Catalysed by catechol 2,3-dioxygenase: PspKH34_15440; catechol 2,3-dioxygenase: PspKH34_31410.
9) 2-Hydroxy-5-methyl-cis,cis-muconic semialdehyde => 2-Hydroxy-5-methyl-cis,cis-muconate. 2-Hydroxy-5-methyl-cis,cis-muconic semialdehyde + NAD+ + H2O <=> 2-Hydroxy-5-methyl-cis,cis-muconate + NADH + H+ (R05353, EC 1.2.1.85). Catalysed by aminomuconate-semialdehyde/2-hydroxymuconate-6-semialdehyde dehydrogenase: PspKH34_14890, PspKH34_15510.
10) 2-Hydroxy-5-methyl-cis,cis-muconate <=> 2-Oxo-5-methyl-cis-muconate (R05389, EC 5.3.2.6). Catalysed by 4-oxalocrotonate tautomerase: PspKH34_14940, PspKH34_15500, ywhB.
11) 2-Oxo-5-methyl-cis-muconate => 2-Hydroxy-cis-hex-2,4-dienoate. 2-Oxo-5-methyl-cis-muconate <=> 2-Hydroxy-cis-hex-2,4-dienoate + CO2 (R05374, EC 4.1.1.77). Catalysed by 2-oxo-3-hexenedioate decarboxylase: PspKH34_14930, PspKH34_15490.
* Alternative to steps 9-11: 2-Hydroxy-5-methyl-cis,cis-muconic semialdehyde => 2-Hydroxy-cis-hex-2,4-dienoate. 2-Hydroxy-5-methyl-cis,cis-muconic semialdehyde + H2O <=> Formate + 2-Hydroxy-cis-hex-2,4-dienoate (R05865, EC 3.7.1.9). Catalysed by 2-hydroxymuconate-semialdehyde hydrolase: PspKH34_15450.
12) 2-Hydroxy-cis-hex-2,4-dienoate => 4-Hydroxy-2-oxohexanoic acid. Reaction R05864. No gene is listed for this step.
13) 4-Hydroxy-2-oxohexanoic acid => Pyruvate + Propanal. Reaction R05298. No gene is listed for this step.
14) Propanal <=> Propanoyl-CoA. Propanal + NAD+ + CoA <=> Propanoyl-CoA + NADH + H+ (R09097, EC 1.2.1.87). Catalysed by acetaldehyde/propanal dehydrogenase: PspKH34_15470.

Further reactions
* 2,3-Dihydroxytoluene => 2-Hydroxy-6-keto-2,4-heptadienoate. 2,3-Dihydroxytoluene + Oxygen <=> 2-Hydroxy-6-keto-2,4-heptadienoate (R04089, EC 1.13.11.2). Catalysed by catechol 2,3-dioxygenase: PspKH34_15440; catechol 2,3-dioxygenase: PspKH34_31410.

Modules complete in this genome
* Catechol meta-cleavage, catechol => acetyl-CoA / 4-methylcatechol => propanoyl-CoA (M00569)
